Taurine and hypotaurine metabolism - Streptomyces laculatispora
KEGG pathway slai00430
Organism: Streptomyces laculatispora (Prokaryotes > Bacteria > Actinomycetota > Streptomyces)
Derived from the reference map by orthology, which does not show that the pathway is active here.
Only part of this genome's gene assignments is listed here.
Class: Metabolism > Metabolism of other amino acids

Reactions
* Acetyl-CoA <=> Acetyl phosphate. Acetyl-CoA + Orthophosphate <=> CoA + Acetyl phosphate (R00230, EC 2.3.1.8). Catalysed by phosphate acetyltransferase: pta (P8A22_11660).
* 2-Oxoglutarate + Taurine => L-Glutamate + Sulfoacetaldehyde. Taurine + 2-Oxoglutarate <=> Sulfoacetaldehyde + L-Glutamate (R01684, EC 2.6.1.55). Catalysed by taurine---2-oxoglutarate transaminase: P8A22_21175.
* Taurine => 5-L-Glutamyl-taurine. (5-L-Glutamyl)-peptide + Taurine <=> Peptide + 5-L-Glutamyl-taurine (R01687, EC 2.3.2.2). Catalysed by gamma-glutamyltranspeptidase / glutathione hydrolase: P8A22_34770.
* L-Alanine <=> Pyruvate. L-Alanine + NAD+ + H2O <=> Pyruvate + Ammonia + NADH + H+ (R00396, EC 1.4.1.1). Catalysed by alanine dehydrogenase: ald (P8A22_30640).

Modules complete in this genome
* Phosphate acetyltransferase-acetate kinase pathway, acetyl-CoA => acetate (M00579)
